Glycolysis/gluconeogenesis in Neisseria flavescens NRL30031 H210
Subsystem of AGORA2 Neisseria flavescens NRL30031 H210, a genome-scale metabolic model of Neisseria flavescens NRL30031 H210, version 2.01. It holds 27 reactions and 37 genes.
Reactions are grouped by the subsystem they have in other AGORA2 strains.

- alpha-D-Hexose 1-phosphate ⇌ alpha-D-Hexose 6-phosphate in the cytoplasm. alpha-D-Hexose 1-phosphate 1,6-phosphomutase, encoded by pgmB or NEIFLAOT_RS05615.
- Ethanol + NAD+ ⇌ Acetaldehyde + H+ + NADH in the cytoplasm. alcohol dehydrogenase (ethanol) (EC 1.1.1.1, 1.1.1.71), encoded by NEIFLAOT_RS03365 or NEIFLAOT_RS08155 or NEIFLAOT_RS07900 or FAH67_RS01515 or FAH67_RS01515 or NEIFLAOT_RS03365 or NEIFLAOT_RS07900 or NEIFLAOT_RS08155.
- Acetaldehyde + H2O + NAD+ → Acetate + 2 H+ + NADH in the cytoplasm. Aldehyde Dehydrogenase (Acetaldehyde, NAD) (EC 1.2.1.3, 1.2.1.5), encoded by FAH67_RS06180 or NEIFLAOT_RS07905 or aldA.
- D-Glyceraldehyde + H2O + NAD+ → D-glycerate + 2 H+ + NADH in the cytoplasm. aldehyde dehydrogenase D glyceraldehyde NAD, encoded by NEIFLAOT_RS07905 or FAH67_RS06180 or aldA.
- D-Glycerate 2-phosphate ⇌ H2O + Phosphoenolpyruvate in the cytoplasm. Enolase (EC 4.2.1.11), encoded by 546264.5.488_3.peg.
- ADP + H+ + Phosphoenolpyruvate → ATP + Pyruvate in the cytoplasm. Pyruvate Kinase (EC 2.7.1.40), encoded by 546264.5.318_36.peg.
- L-lactate + NAD+ ⇌ H+ + NADH + Pyruvate in the cytoplasm. L-Lactate Dehydrogenase (EC 1.1.1.27), encoded by NEIFLAOT_RS06475 or NEIFLAOT_RS06475.
- ATP + H2O + Pyruvate → AMP + 2 H+ + Phosphoenolpyruvate + phosphate in the cytoplasm. phosphoenolpyruvate synthase (EC 2.7.9.2), encoded by NEIFLAOT_RS05530 or WP_039863920.1.
- ATP + D-glucose → ADP + D-Glucose 6-phosphate + H+ in the cytoplasm. Hexokinase (D-Glucose:ATP) (EC 2.7.1.1, 2.7.1.2), encoded by NEIFLAOT_RS00135 or WP_003678680.1.
- D-Glucose 6-phosphate ⇌ beta-D-glucose 6-phosphate in the cytoplasm. alpha-D-Glucose 6-phosphate ketol-isomerase (EC 5.3.1.9), encoded by pgi or NEIFLAOT_RS00145 or NEIFLAOT_RS03180 or pgi.
- beta-D-glucose 6-phosphate ⇌ D-Fructose 6-phosphate in the cytoplasm. beta-D-Glucose 6-phosphate ketol-isomerase (EC 5.3.1.9), encoded by pgi or NEIFLAOT_RS03180 or NEIFLAOT_RS00145 or pgi.
- ATP + D-Fructose 6-phosphate → ADP + D-Fructose 1,6-bisphosphate + H+ in the cytoplasm. Phosphofructokinase (EC 2.7.1.11), no gene assigned.
- D-Fructose 1,6-bisphosphate ⇌ Dihydroxyacetone phosphate + Glyceraldehyde 3-phosphate in the cytoplasm. Fructose-Bisphosphate Aldolase (EC 4.1.2.13), encoded by 546264.5.898_5.peg.
- Dihydroxyacetone phosphate ⇌ Glyceraldehyde 3-phosphate in the cytoplasm. Triose-Phosphate Isomerase (EC 5.3.1.1), encoded by 546264.5.806_45.peg.
- Glyceraldehyde 3-phosphate + NAD+ + phosphate ⇌ 3-Phospho-D-glyceroyl phosphate + H+ + NADH in the cytoplasm. Glyceraldehyde-3-Phosphate Dehydrogenase (EC 1.2.1.12, 1.2.1.59), encoded by 546264.5.2028_11.peg.
- 3-Phospho-D-glyceroyl phosphate ⇌ 2,3-bisphosphonato-D-glycerate(5-) + H+ in the cytoplasm. Diphosphoglyceromutase (EC 5.4.2.4), encoded by NEIFLAOT_RS00670.
- Glyceraldehyde 3-phosphate + NADP+ + phosphate ⇌ 3-Phospho-D-glyceroyl phosphate + H+ + NADPH in the cytoplasm. D-Glyceraldehyde-3-phosphate:NADP+ oxidoreductase(phosphorylating) (EC 1.2.1.13, 1.2.1.59), encoded by 546264.5.2140_15.peg.
- 3-Phospho-D-glycerate + ATP ⇌ 3-Phospho-D-glyceroyl phosphate + ADP in the cytoplasm. Phosphoglycerate Kinase (EC 2.7.2.3), encoded by 546264.5.1589_30.peg.
- D-Fructose 1,6-bisphosphate + H2O → D-Fructose 6-phosphate + phosphate in the cytoplasm. Fructose-Bisphosphatase (EC 3.1.3.11), encoded by 546264.5.136_8.peg.
- D-Glucose 6-phosphate ⇌ D-Fructose 6-phosphate in the cytoplasm. Glucose-6-Phosphate Isomerase (EC 5.3.1.9), encoded by 546264.5.30_27.peg or 546264.5.671_27.peg.
- beta D-Glucose 1-phosphate ⇌ beta-D-glucose 6-phosphate in the cytoplasm. phosphoglucomutase (EC 5.4.2.2), encoded by NEIFLAOT_RS05615 or pgmB or pgmB or NEIFLAOT_RS05615.
- D-Glucose 1-phosphate ⇌ D-Glucose 6-phosphate in the cytoplasm. Phosphoglucomutase (EC 5.4.2.2, 5.4.2.5, 5.4.2.8), encoded by FAH67_RS04980 or NEIFLAOT_RS00670 or NEIFLAOT_RS05615 or pgmB.
- ATP + beta D-glucose → ADP + beta-D-glucose 6-phosphate + H+ in the cytoplasm. ATPD-glucose 6-phosphotransferase (EC 2.7.1.1), encoded by WP_003678680.1 or NEIFLAOT_RS00135.
- S-Acetyldihydrolipoamide + CoA ⇌ Acetyl-CoA + dihydrolipoamide in the cytoplasm. pyruvate dehydrogenase (dihydrolipoamide) reversible (EC 2.3.1.12), encoded by NEIFLAOT_RS01275.
- dihydrolipoamide + NAD+ → H+ + lipoamide + NADH in the cytoplasm. pyruvate dehydrogenase (dihydrolipoamide dehydrogenase) (EC 1.8.1.4), encoded by NEIFLAOT_RS02655 or lpdA or NEIFLAOT_RS00475 or NEIFLAOT_RS01270.
- ATP + D-Tagatose 6-phosphate → ADP + H+ + D-Tagatose 1,6-biphosphate in the cytoplasm. Phosphofructokinase (EC 2.7.1.11), encoded by NEIFLAOT_RS09255 or WP_003680789.1.
- D-Glycerate 2-phosphate ⇌ 3-Phospho-D-glycerate in the cytoplasm. Phosphoglycerate Mutase (EC 5.4.2.1, 5.4.2.11, 5.4.2.12), encoded by 546264.5.664_33.peg.